Lipoprotein biosynthesis (N-acyl transfer) in Cyanobacterium stanieri PCC 7202

Class: Protein modification. Proteins placed by automatic annotation (unreviewed entries).

Member: apolipoprotein N-acyltransferase (EC 2.3.1.269). Genes: lnt (Cyast_1879, K9YLT9)
  N-terminal S-1,2-diacyl-sn-glyceryl-L-cysteinyl-[lipoprotein] + a glycerophospholipid = N-acyl-S-1,2-diacyl-sn-glyceryl-L-cysteinyl-[lipoprotein] + a 2-acyl-sn-glycero-3-phospholipid + H(+) [RHEA:48228]
